Organism: Chloroflexus aggregans DSM 9485. Proteins placed by automatic annotation (unreviewed entries).

Sub-pathway: (S)-lactate from pyruvate
Step 1 of 1: L-lactate dehydrogenase (EC 1.1.1.27). Genes: ldh (Cagg_2397, B8G397)
  (S)-lactate + NAD(+) = pyruvate + NADH + H(+) [RHEA:23444]

Pathway: pyruvate fermentation to lactate (fermentation) in Chloroflexus aggregans DSM 9485.
